7,8-dihydroneopterin triphosphate biosynthesis in endosymbiont of Ridgeia piscesae

Class: Cofactor biosynthesis. Proteins placed by automatic annotation (unreviewed entries).

Sub-pathway: 7,8-dihydroneopterin triphosphate from GTP
Step 1 of 1: GTP cyclohydrolase I (EC 3.5.4.16). Genes: folE2 (Ga0074115_12327, A0A0T5YYJ7)
  GTP + H2O = 7,8-dihydroneopterin 3'-triphosphate + formate + H(+) [RHEA:17473]
